A KEGG organism pathway
Organism: Tenacibaculum tangerinum (Prokaryotes > Bacteria > Bacteroidota > Tenacibaculum)
The steps and any description are KEGG's general ones. This genome's genes are matched to them by orthology.

## Reaction sequence 1
1. L-Methionine => S-Adenosyl-L-methionine. Orthophosphate + Diphosphate + S-Adenosyl-L-methionine <=> ATP + L-Methionine + H2O (R00177, EC 2.5.1.6). Catalysed by S-adenosylmethionine synthetase: metK (P8625_13065).
2. S-Adenosyl-L-methionine => S-Adenosyl-L-homocysteine. S-Adenosyl-L-methionine + DNA cytosine <=> S-Adenosyl-L-homocysteine + 5-Methylcytosine in DNA (R04858, EC 2.1.1.37). Catalysed by DNA (cytosine-5)-methyltransferase 1: P8625_00930.
3. S-Adenosyl-L-homocysteine => L-Homocysteine. S-Adenosyl-L-homocysteine + H2O <=> Adenosine + L-Homocysteine (R00192, EC 3.13.2.1). Catalysed by adenosylhomocysteinase: ahcY (P8625_13160).
4. L-Serine + L-Homocysteine => L-Cystathionine. L-Serine + L-Homocysteine <=> L-Cystathionine + H2O (R01290, EC 4.2.1.22). Catalysed by cystathionine beta-synthase: P8625_01885, P8625_05130.

## Reaction sequence 2 (genes listed for only part of it)
1. L-Aspartate => 4-Phospho-L-aspartate. ATP + L-Aspartate <=> ADP + 4-Phospho-L-aspartate (R00480, EC 2.7.2.4). Catalysed by aspartate kinase: P8625_12115; bifunctional aspartokinase / homoserine dehydrogenase 1: thrA (P8625_03495), thrA (P8625_05715).
2. 4-Phospho-L-aspartate => L-Aspartate 4-semialdehyde. L-Aspartate 4-semialdehyde + Orthophosphate + NADP+ <=> 4-Phospho-L-aspartate + NADPH + H+ (R02291, EC 1.2.1.11). Catalysed by aspartate-semialdehyde dehydrogenase: P8625_10555.
3. L-Aspartate 4-semialdehyde <=> L-Homoserine. L-Homoserine + NAD+ <=> L-Aspartate 4-semialdehyde + NADH + H+ (R01773, EC 1.1.1.3). Catalysed by bifunctional aspartokinase / homoserine dehydrogenase 1: thrA. Alternatively: L-Homoserine + NADP+ <=> L-Aspartate 4-semialdehyde + NADPH + H+ (R01775, EC 1.1.1.3). Catalysed by bifunctional aspartokinase / homoserine dehydrogenase 1: thrA.
4. L-Homoserine <=> O-Succinyl-L-homoserine. Reaction R01777. No gene is listed for this step.
5. O-Succinyl-L-homoserine => L-Cystathionine. Reaction R03260. No gene is listed for this step.
6. From the product of step 3: L-Homoserine => O-Phospho-L-homoserine. ATP + L-Homoserine <=> ADP + O-Phospho-L-homoserine (R01771, EC 2.7.1.39). Catalysed by homoserine kinase: P8625_05725.
7. O-Phospho-L-homoserine => L-Cystathionine. Reaction R13363. No gene is listed for this step.
8. L-Cystathionine => L-Homocysteine. L-Cystathionine + H2O <=> L-Homocysteine + Ammonia + Pyruvate (R01286, EC 4.4.1.13). Catalysed by cysteine-S-conjugate beta-lyase: P8625_10265, P8625_15750.
9. L-Homocysteine => L-Methionine. 5-Methyltetrahydrofolate + L-Homocysteine <=> Tetrahydrofolate + L-Methionine (R00946, EC 2.1.1.13). Catalysed by 5-methyltetrahydrofolate--homocysteine methyltransferase: metH (P8625_03975), P8625_03985.

## Further reactions
* S-Adenosyl-L-methionine => S-Adenosylmethioninamine. S-Adenosyl-L-methionine + H+ <=> S-Adenosylmethioninamine + CO2 (R00178, EC 4.1.1.50). Catalysed by S-adenosylmethionine decarboxylase: speD (P8625_15875).
* S-Adenosylmethioninamine => 5'-Methylthioadenosine. S-Adenosylmethioninamine + Putrescine <=> 5'-Methylthioadenosine + Spermidine (R01920, EC 2.5.1.16). Catalysed by spermidine synthase: P8625_15895.
* L-Serine <=> O-Acetyl-L-serine. L-Serine + Acetyl-CoA <=> O-Acetyl-L-serine + CoA (R00586, EC 2.3.1.30). Catalysed by serine O-acetyltransferase: P8625_00535.
* L-Methionine => Methanethiol. L-Methionine + H2O <=> Methanethiol + Ammonia + 2-Oxobutanoate (R00654, EC 4.4.1.11). Catalysed by methionine-gamma-lyase: P8625_08065.
* Methanethiol => L-Methionine. O-Acetyl-L-homoserine + Methanethiol <=> L-Methionine + Acetate (R00651, EC 2.5.1.49). Catalysed by O-acetylhomoserine (thiol)-lyase: P8625_03500.
* L-Homocysteine => S-Inosyl-L-homocysteine. S-Inosyl-L-homocysteine + H2O <=> Inosine + L-Homocysteine (R12588, EC 3.13.1.9). Catalysed by S-inosyl-L-homocysteine hydrolase: P8625_11875.
* O-Acetyl-L-homoserine => L-Homocysteine. O-Acetyl-L-homoserine + Hydrogen sulfide <=> L-Homocysteine + Acetate (R01287, EC 2.5.1.49). Catalysed by O-acetylhomoserine (thiol)-lyase: P8625_03500.
* O-Acetyl-L-homoserine => L-Homocysteine. O-Acetyl-L-homoserine + Thiosulfate + Thioredoxin + H+ <=> L-Homocysteine + Sulfite + Thioredoxin disulfide + Acetate (R02026). Catalysed by O-acetylhomoserine (thiol)-lyase: P8625_03500.
* 2-Oxobutanoate <=> (S)-2-Aminobutanoate. (S)-2-Aminobutanoate + 2-Oxoglutarate <=> 2-Oxobutanoate + L-Glutamate (R10991, EC 2.6.1.42). Catalysed by branched-chain amino acid aminotransferase: P8625_13315, P8625_15825, P8625_03675.
* O-Succinyl-L-homoserine => L-Homocysteine. O-Succinyl-L-homoserine + Hydrogen sulfide <=> L-Homocysteine + Succinate (R01288, EC 2.5.1.-). Catalysed by O-succinylhomoserine sulfhydrylase: P8625_03490.
* L-Cysteine <=> Pyruvate. L-Cysteine + H2O <=> Hydrogen sulfide + Pyruvate + Ammonia (R00782, EC 4.4.1.13). Catalysed by cysteine-S-conjugate beta-lyase: P8625_10265, P8625_15750.
* 3-Sulfino-L-alanine => 3-Sulfinylpyruvate. 3-Sulfino-L-alanine + 2-Oxoglutarate <=> 3-Sulfinylpyruvate + L-Glutamate (R02619, EC 2.6.1.1). Catalysed by aspartate aminotransferase: P8625_12725, P8625_04265.
* Mercaptopyruvate => Pyruvate. Mercaptopyruvate + Thioredoxin <=> Hydrogen sulfide + Pyruvate + Thioredoxin disulfide (R03105, EC 2.8.1.2). Catalysed by thiosulfate/3-mercaptopyruvate sulfurtransferase: P8625_02000.
* L-Cysteine <=> Mercaptopyruvate. L-Cysteine + 2-Oxoglutarate <=> Mercaptopyruvate + Glutamate (R00896, EC 2.6.1.1). Catalysed by aspartate aminotransferase: P8625_12725, P8625_04265.
* L-Cysteate <=> 3-Sulfopyruvate. L-Cysteate + 2-Oxoglutarate <=> 3-Sulfopyruvate + L-Glutamate (R02433, EC 2.6.1.1). Catalysed by aspartate aminotransferase: P8625_12725, P8625_04265.
* L-Cystine => Thiocysteine. L-Cystine + H2O <=> Pyruvate + Ammonia + Thiocysteine (R02408, EC 4.4.1.13). Catalysed by cysteine-S-conjugate beta-lyase: P8625_10265, P8625_15750.
* L-Serine => Dehydroalanine. L-Serine <=> Dehydroalanine + H2O (R00590, EC 4.3.1.17). Catalysed by L-serine dehydratase: P8625_01745.
* O-Phospho-L-serine <=> 3-Phosphonooxypyruvate. O-Phospho-L-serine + 2-Oxoglutarate <=> 3-Phosphonooxypyruvate + L-Glutamate (R04173, EC 2.6.1.52). Catalysed by phosphoserine aminotransferase: serC (P8625_04815).
* 3-Phosphonooxypyruvate <=> 3-Phospho-D-glycerate. 3-Phospho-D-glycerate + NAD+ <=> 3-Phosphonooxypyruvate + NADH + H+ (R01513, EC 1.1.1.95). Catalysed by D-3-phosphoglycerate dehydrogenase / 2-oxoglutarate reductase: serA (P8625_15945), P8625_04820, P8625_12240.
* O-Acetyl-L-serine => S-Sulfo-L-cysteine. O-Acetyl-L-serine + Thiosulfate <=> S-Sulfo-L-cysteine + Acetate (R03132, EC 2.5.1.144). Catalysed by S-sulfo-L-cysteine synthase (O-acetyl-L-serine-dependent): cysM (P8625_00540).
* L-Methionine S-oxide => L-Methionine. L-Methionine + Thioredoxin disulfide + H2O <=> L-Methionine S-oxide + Thioredoxin (R02025, EC 1.8.4.14). Catalysed by L-methionine (R)-S-oxide reductase: P8625_14905.
* (2R)-3-Sulfolactate <=> 3-Sulfopyruvate. (2R)-3-Sulfolactate + NAD+ <=> 3-Sulfopyruvate + NADH + H+ (R07136, EC 1.1.1.37). Catalysed by malate dehydrogenase: mdh (P8625_14795).

## Compounds on the reference map, across all species
S-Adenosyl-L-methionine; S-Adenosyl-L-homocysteine; Pyruvate; L-Alanine; L-Aspartate; Glutathione; Sulfate; L-Serine; L-Methionine; Sulfite; L-Cysteine; 2-Oxobutanoate; L-Homocysteine; 5'-Methylthioadenosine; 3-Phospho-D-glycerate; L-Homoserine; Hydrogen sulfide; Methanethiol; L-Aspartate 4-semialdehyde; L-Cystine; L-Cysteate; 3-Sulfino-L-alanine; D-Cysteine; Mercaptopyruvate; O-Acetyl-L-serine; O-Phospho-L-serine; O-Acetyl-L-homoserine; O-Phospho-L-homoserine; O-Succinyl-L-homoserine; S-Adenosylmethioninamine; 4-Methylthio-2-oxobutanoic acid; 1-Aminocyclopropane-1-carboxylate; L-Homocystine; Thiocysteine; Dehydroalanine; L-Cystathionine; (S)-2-Aminobutanoate; L-Methionine S-oxide; 4-Phospho-L-aspartate; 5-Methylthio-D-ribose; N-Formylmethionine; 3-Phosphonooxypyruvate; S-Inosyl-L-homocysteine; S-Ribosyl-L-homocysteine; S-Methyl-5-thio-D-ribose 1-phosphate; S-Methyl-5-thio-D-ribulose 1-phosphate; Nicotianamine; Aminoacyl-L-methionine; S-Glutathionyl-L-cysteine; 3-Sulfinylpyruvate; 3-Sulfopyruvate; 3-Mercaptolactate; S-Sulfo-L-cysteine; Ethylene; 3-(Methylthio)propanoate; Sulfur dioxide; 1-Deoxy-D-xylulose 5-phosphate; HSO3-; (S)-3-Sulfolactate; (2R)-3-Sulfolactate; 1,2-Dihydroxy-5-(methylthio)pent-1-en-3-one; 2,3-Diketo-5-methylthiopentyl-1-phosphate; 2-Hydroxy-3-keto-5-methylthiopentenyl-1-phosphate; N-Acyl-L-homoserine lactone; 5'-S-Methyl-5'-thioinosine; gamma-L-Glutamyl-L-2-aminobutyrate; Ophthalmate; S-Methyl-1-thio-D-xylulose 5-phosphate

Name of this pathway: Cysteine and methionine metabolism - Tenacibaculum tangerinum
KEGG pathway ttg00270
Class: Metabolism > Amino acid metabolism

Cysteine and methionine are sulfur-containing amino acids. Cysteine is synthesized from serine through different pathways in different organism groups. In bacteria and plants, cysteine is converted from serine (via acetylserine) by transfer of hydrogen sulfide. In animals, methionine-derived homocysteine is used as sulfur source and its condensation product with serine (cystathionine) is converted to cysteine. Cysteine is metabolized to pyruvate in multiple routes. Methionine is an essential amino acid, which animals cannot synthesize. In bacteria and plants, methionine is synthesized from aspartate. S-Adenosylmethionine (SAM), synthesized from methionine and ATP, is a methyl group donor in many important transfer reactions including DNA methylation for regulation of gene expression. SAM may also be used to regenerate methionine in the methionine salvage pathway.

## Modules complete in this genome
* Methionine degradation (M00035)

## Related pathways
* Glycolysis / Gluconeogenesis; Alanine, aspartate and glutamate metabolism; Glycine, serine and threonine metabolism; Valine, leucine and isoleucine biosynthesis; Taurine and hypotaurine metabolism; Glutathione metabolism; Pyruvate metabolism; Propanoate metabolism; Pantothenate and CoA biosynthesis; Terpenoid backbone biosynthesis; Sulfur metabolism
